Organism: Apibacter mensalis. Proteins placed by automatic annotation (unreviewed entries).

Sub-pathway: (S)-tetrahydrodipicolinate from L-aspartate
Step 1 of 4: aspartate kinase (EC 2.7.2.4). Genes: Ga0061079_11324 (A0A0X3ARA6)
  L-aspartate + ATP = 4-phospho-L-aspartate + ADP [RHEA:23776]
Step 1 of 4: aspartate kinase (EC 2.7.2.4); homoserine dehydrogenase (EC 1.1.1.3). Genes: Ga0061079_101145 (A0A0X3ALS7)
  L-aspartate + ATP = 4-phospho-L-aspartate + ADP [RHEA:23776]
  L-homoserine + NAD(+) = L-aspartate 4-semialdehyde + NADH + H(+) [RHEA:15757]
  L-homoserine + NADP(+) = L-aspartate 4-semialdehyde + NADPH + H(+) [RHEA:15761]
Step 2 of 4: aspartate-semialdehyde dehydrogenase (EC 1.2.1.11). Genes: asd (Ga0061079_101254, A0A0X3AM66)
  L-aspartate 4-semialdehyde + phosphate + NADP(+) = 4-phospho-L-aspartate + NADPH + H(+) [RHEA:24284]
Step 3 of 4: 4-hydroxy-tetrahydrodipicolinate synthase (EC 4.3.3.7). Genes: dapA (Ga0061079_10222, A0A0X3AMW8)
  L-aspartate 4-semialdehyde + pyruvate = (2S,4S)-4-hydroxy-2,3,4,5-tetrahydrodipicolinate + H2O + H(+) [RHEA:34171]

Sub-pathway: DL-2,6-diaminopimelate from LL-2,6-diaminopimelate
Step 1 of 1: diaminopimelate epimerase (EC 5.1.1.7). Genes: dapF (Ga0061079_10710, A0A0X3AR93)
  (2S,6S)-2,6-diaminopimelate = meso-2,6-diaminopimelate [RHEA:15393]

Sub-pathway: L-lysine from DL-2,6-diaminopimelate
Step 1 of 1: diaminopimelate decarboxylase (EC 4.1.1.20). Genes: lysA (Ga0061079_105186, A0A0X3AQ23)
  meso-2,6-diaminopimelate + H(+) = L-lysine + CO2 [RHEA:15101]

Pathway: L-lysine biosynthesis via DAP pathway (amino-acid biosynthesis) in Apibacter mensalis.
